Organism: Phreatobacter oligotrophus. Proteins placed by automatic annotation (unreviewed entries).

Sub-pathway: L-tryptophan from chorismate
Step 1 of 5: anthranilate synthase (EC 4.1.3.27). Genes: trpE (C8P69_104397, A0A2T4Z637)
  chorismate + L-glutamine = anthranilate + pyruvate + L-glutamate + H(+) [RHEA:21732]
Step 2 of 5: anthranilate phosphoribosyltransferase (EC 2.4.2.18). Genes: trpD (C8P69_104399, A0A2T4Z631)
  N-(5-phospho-beta-D-ribosyl)anthranilate + diphosphate = 5-phospho-alpha-D-ribose 1-diphosphate + anthranilate [RHEA:11768]
Step 3 of 5: phosphoribosylanthranilate isomerase (EC 5.3.1.24). Genes: trpF (C8P69_11154, A0A2T4YXQ8), trpF (C8P69_101124, A0A2T4ZHJ9)
  N-(5-phospho-beta-D-ribosyl)anthranilate = 1-(2-carboxyphenylamino)-1-deoxy-D-ribulose 5-phosphate [RHEA:21540]
Step 4 of 5: indole-3-glycerol-phosphate synthase (EC 4.1.1.48). Genes: trpC (C8P69_104400, A0A2T4Z629)
  1-(2-carboxyphenylamino)-1-deoxy-D-ribulose 5-phosphate + H(+) = (1S,2R)-1-C-(indol-3-yl)glycerol 3-phosphate + CO2 + H2O [RHEA:23476]
Step 5 of 5: tryptophan synthase (EC 4.2.1.20). Genes: trpA (C8P69_101122, A0A2T4ZHJ7), trpB (C8P69_101123, A0A2T4ZHK5)
  (1S,2R)-1-C-(indol-3-yl)glycerol 3-phosphate + L-serine = D-glyceraldehyde 3-phosphate + L-tryptophan + H2O [RHEA:10532]

Pathway: L-tryptophan biosynthesis (amino-acid biosynthesis) in Phreatobacter oligotrophus.
